7-cyano-7-deazaguanine biosynthesis in Pandoraea iniqua

Class: Purine metabolism. Proteins placed by automatic annotation (unreviewed entries).

Member: 6-carboxytetrahydropterin synthase (EC 4.1.2.50). Genes: PIN31115_00464 (A0A5E4RZE7), queD (PIN31115_00674, A0A5E4SED1)
  7,8-dihydroneopterin 3'-triphosphate + H2O = 6-carboxy-5,6,7,8-tetrahydropterin + triphosphate + acetaldehyde + 2 H(+) [RHEA:27966]
Member: 7-carboxy-7-deazaguanine synthase (EC 4.3.99.3). Genes: queE (PIN31115_00463, A0A5E4RKW6)
  6-carboxy-5,6,7,8-tetrahydropterin + H(+) = 7-carboxy-7-carbaguanine + NH4(+) [RHEA:27974]
Member: 7-cyano-7-deazaguanine synthase (EC 6.3.4.20). Genes: queC (PIN31115_00462, A0A5E4S0N1)
  7-carboxy-7-carbaguanine + NH4(+) + 2 ATP = 7-cyano-7-carbaguanine + 2 AMP + 2 diphosphate + 2 H(+) [RHEA:27982]
